EMBL GEMs Thermoleophilum album ATCC 35263: Exchange and demand reactions
Organism: Thermoleophilum album ATCC 35263
108 reactions.

Boundary reactions, extracellular space, both ways: D-Glucose; H2O; H+; 2-Phosphoglycolate; L-Leucine; L-alanine-D-glutamate-meso-2,6-diaminoheptanedioate; 4-Aminobenzoate; Chloride; L-alanine-D-glutamate-meso-2,6-diaminoheptanedioate-D-alanine; 6-Phospho-D-gluconate; Acetoacetate; Acetaldehyde; Acetate; Phosphate; Inosine; Ammonium; Acetamide; D-Alanyl-D-alanine; D-Alanine; L-Arginine; N-Acetyl-D-glucosamine(anhydrous)N-Acetylmuramic acid; Fe3+; L-Lysine; Ornithine; Potassium; Methanol; Butyrate (n-C4:0); Benzoate; Calcium; 1,5-Diaminopentane; Magnesium; Mn2+; Co2+; Zinc; Succinate; Formate; CMP; CO2; Cu2+; Cu+; O2; L-Glutamate; Diacetyl; Deoxyadenosine; Decanoate (n-C10:0); D-Lactate; DTMP; Ethanol; H2; Fe2+; Enterochelin; Fe-enterobactin; D-Fructose; Fumarate; Sn-Glycero-3-phosphoethanolamine; Reduced glutathione; D-Gluconate; D-Glucuronate; D-Glyceraldehyde; Glycerol; Guanosine; Guanine; Hydrogen sulfide; Hexanesulfonate; 4-Hydroxyphenylacetate; Hypoxanthine; Hexanoate (n-C6:0); Taurine; Isobutyrate; Indole; Myo-Inositol; L-Lactate; Maltoheptaose; Two linked disacharide pentapeptide murein units (uncrosslinked, middle of chain); Two disacharide linked murein units, pentapeptide crosslinked tetrapeptide (A2pm->D-ala) (middle of chain); Three disacharide linked murein units (pentapeptide crosslinked tetrapeptide (A2pm->D-ala) tetrapeptide corsslinked tetrapeptide (A2pm->D-ala)) (middle of chain); Two disacharide linked murein units, tetrapeptide corsslinked tetrapeptide (A2pm->D-ala) (middle of chain); Three disacharide linked murein units (tetrapeptide crosslinked tetrapeptide (A2pm->D-ala) & tetrapeptide corsslinked tetrapeptide (A2pm->D-ala)) (middle of chain); Two linked disacharide pentapeptide and tetrapeptide murein units (uncrosslinked, middle of chain); Two linked disacharide tetrapeptide murein units (uncrosslinked, middle of chain); Two linked disacharide tetrapeptide and tripeptide murein units (uncrosslinked, middle of chain); Two linked disacharide pentapeptide and tripeptide murein units (uncrosslinked, middle of chain); Melibiose; Methanesulfonate; Nitrite; Nitrate; Undecaprenyl diphosphate galactose-rhamnose-mannose-abequose-acetyl; Octanoate (n-C8:0); Phthiocerol dimycocerosate A (Mtb); Propionate (n-C3:0); 1-Propanol; Putrescine; Pyruvate; Sulfate; L-Valine; Spermidine; Urea; Salmochelin-S4-Fe-III; Salmochelin-S4; Sulfite; Thymine; Toluene; Thiosulfate; Xylan (12 backbone units, 3 glcur side chain); Xylan (4 backbone units, 1 glcur side chain); Xylan (8 backbone units, 2 glcur side chain).

Boundary reactions, cytosol, leaves the system: 4-Hydroxy-benzyl alcohol; Siroheme.